One subsystem of EMBL GEMs Acetobacter indonesiensis 5H 1, a genome-scale metabolic model of Acetobacter indonesiensis 5H 1: 3 reactions and 2 genes.
The model file names no subsystems; reactions are grouped by the subsystem or pathway that their identifiers have in BiGG, VMH, KEGG or MetaCyc, so a group may be only a fragment of its pathway.

reaction | equation | compartment | EC | gene rule | PMID
Decaprenyl synthase | Farnesyl diphosphate + 7 Isopentenyl diphosphate → 7 Diphosphate + All trans Decaprenyl diphosphate | cytosol | 2.5.1.91 | WP_048844841.1 | -
Undecaprenyl-diphosphate synthase | Isopentenyl diphosphate + All trans Decaprenyl diphosphate → Diphosphate + Undecaprenyl diphosphate | cytosol | - | WP_048844841.1 | -
2C-methyl-D-erythritol 2,4 cyclodiphosphate dehydratase | 2-C-methyl-D-erythritol 2,4-cyclodiphosphate + H+ → 1-hydroxy-2-methyl-2-(E)-butenyl 4-diphosphate + H2O | cytosol | - | ispG | -

Genes: WP_048844841.1, ispG

Subsystem: Polyprenyl Metabolism